# OXT
Organism: Gallus gallus

Receptors in cell-cell communication lists:
1. AVPR1A: listed by ConnectomeDB2025; inferred from the human pair; PMID 31664130
2. AVPR1B: listed by ConnectomeDB2025; inferred from the human pair; PMID 17283236
3. AVPR2C: listed by ConnectomeDB2025; inferred from the human pair; PMID 9884074
4. OXTR: listed by ConnectomeDB2025; inferred from the human pair; PMID 10519430, 10698266, 12660315, 1313946, 7475979